Peptidoglycan biosynthesis in Chryseobacterium soldanellicola

Class: Cell wall biogenesis. Proteins placed by automatic annotation (unreviewed entries).

Member: D-alanine--D-alanine ligase (EC 6.3.2.4). Genes: ddl (SAMN05421664_0959, A0A1H0YVY9)
  2 D-alanine + ATP = D-alanyl-D-alanine + ADP + phosphate + H(+) [RHEA:11224]
Member: UDP-N-acetylmuramate dehydrogenase (EC 1.3.1.98). Genes: murB (SAMN05421664_2511, A0A1H1DJJ5)
  UDP-N-acetyl-alpha-D-muramate + NADP(+) = UDP-N-acetyl-3-O-(1-carboxyvinyl)-alpha-D-glucosamine + NADPH + H(+) [RHEA:12248]
Member: glutamate racemase (EC 5.1.1.3). Genes: murI (SAMN05421664_0954, A0A1H0YV58)
  L-glutamate = D-glutamate [RHEA:12813]
Member: UDP-N-acetylmuramoyl-L-alanine--D-glutamate ligase (EC 6.3.2.9). Genes: murD (SAMN05421664_1677, A0A1H1B1U4)
  UDP-N-acetyl-alpha-D-muramoyl-L-alanine + D-glutamate + ATP = UDP-N-acetyl-alpha-D-muramoyl-L-alanyl-D-glutamate + ADP + phosphate + H(+) [RHEA:16429]
Member: UDP-N-acetylglucosamine 1-carboxyvinyltransferase (EC 2.5.1.7). Genes: murA (SAMN05421664_2502, A0A1H1DIS2)
  phosphoenolpyruvate + UDP-N-acetyl-alpha-D-glucosamine = UDP-N-acetyl-3-O-(1-carboxyvinyl)-alpha-D-glucosamine + phosphate [RHEA:18681]
Member: UDP-N-acetylmuramate--L-alanine ligase (EC 6.3.2.8). Genes: murC (SAMN05421664_1672, A0A1H1B141)
  UDP-N-acetyl-alpha-D-muramate + L-alanine + ATP = UDP-N-acetyl-alpha-D-muramoyl-L-alanine + ADP + phosphate + H(+) [RHEA:23372]
Member: UDP-N-acetylmuramoyl-L-alanyl-D-glutamate--2,6-diaminopimelate ligase (EC 6.3.2.13). Genes: murE (SAMN05421664_1679, A0A1H1B1Y9)
  UDP-N-acetyl-alpha-D-muramoyl-L-alanyl-D-glutamate + meso-2,6-diaminopimelate + ATP = UDP-N-acetyl-alpha-D-muramoyl-L-alanyl-gamma-D-glutamyl-meso-2,6-diaminopimelate + ADP + phosphate + H(+) [RHEA:23676]
Member: peptidoglycan glycosyltransferase (EC 2.4.99.28). Genes: mtgA (SAMN05421664_3097, A0A1H1FJ77)
  [GlcNAc-(1->4)-Mur2Ac(oyl-L-Ala-gamma-D-Glu-L-Lys-D-Ala-D-Ala)](n)-di-trans,octa-cis-undecaprenyl diphosphate + beta-D-GlcNAc-(1->4)-Mur2Ac(oyl-L-Ala-gamma-D-Glu-L-Lys-D-Ala-D-Ala)-di-trans,octa-cis-undecaprenyl diphosphate = [GlcNAc-(1->4)-Mur2Ac(oyl-L-Ala-gamma-D-Glu-L-Lys-D-Ala-D-Ala)](n+1)-di-trans,octa-cis-undecaprenyl diphosphate + di-trans,octa-cis-undecaprenyl diphosphate + H(+) [RHEA:23708]
Member: UDP-N-acetylmuramoyl-tripeptide--D-alanyl-D-alanine ligase (EC 6.3.2.10). Genes: murF (SAMN05421664_2133, A0A1H1CUK8)
  D-alanyl-D-alanine + UDP-N-acetyl-alpha-D-muramoyl-L-alanyl-gamma-D-glutamyl-meso-2,6-diaminopimelate + ATP = UDP-N-acetyl-alpha-D-muramoyl-L-alanyl-gamma-D-glutamyl-meso-2,6-diaminopimeloyl-D-alanyl-D-alanine + ADP + phosphate + H(+) [RHEA:28374]
Member: phospho-N-acetylmuramoyl-pentapeptide-transferase (EC 2.7.8.13). Genes: mraY (SAMN05421664_1678, A0A1H1B1P6)
  UDP-N-acetyl-alpha-D-muramoyl-L-alanyl-gamma-D-glutamyl-meso-2,6-diaminopimeloyl-D-alanyl-D-alanine + di-trans,octa-cis-undecaprenyl phosphate = di-trans,octa-cis-undecaprenyl diphospho-N-acetyl-alpha-D-muramoyl-L-alanyl-D-glutamyl-meso-2,6-diaminopimeloyl-D-alanyl-D-alanine + UMP [RHEA:28386]
Member: undecaprenyldiphospho-muramoylpentapeptide beta-N-acetylglucosaminyltransferase (EC 2.4.1.227). Genes: murG (SAMN05421664_1674, A0A1H1B1G2)
  di-trans,octa-cis-undecaprenyl diphospho-N-acetyl-alpha-D-muramoyl-L-alanyl-D-glutamyl-meso-2,6-diaminopimeloyl-D-alanyl-D-alanine + UDP-N-acetyl-alpha-D-glucosamine = di-trans,octa-cis-undecaprenyl diphospho-[N-acetyl-alpha-D-glucosaminyl-(1->4)]-N-acetyl-alpha-D-muramoyl-L-alanyl-D-glutamyl-meso-2,6-diaminopimeloyl-D-alanyl-D-alanine + UDP + H(+) [RHEA:31227]
Other members. Genes: SAMN05421664_0524 (A0A1H0Y6Y1), SAMN05421664_0854 (A0A1H0YQ09)
